1,4-dihydroxy-2-naphthoate biosynthesis in Flavobacterium akiainvivens

Class: Quinol/quinone metabolism. Proteins placed by automatic annotation (unreviewed entries).

Sub-pathway: 1,4-dihydroxy-2-naphthoate from chorismate
Step 2 of 7: 2-succinyl-5-enolpyruvyl-6-hydroxy-3-cyclohexene-1-carboxylic-acid synthase (EC 2.2.1.9). Genes: menD (AM493_04265, A0A0N0RQH0)
  isochorismate + 2-oxoglutarate + H(+) = 5-enolpyruvoyl-6-hydroxy-2-succinyl-cyclohex-3-ene-1-carboxylate + CO2 [RHEA:25593]
Step 6 of 7: 1,4-dihydroxy-2-naphthoyl-CoA synthase (EC 4.1.3.36). Genes: menB (AM493_03690, A0A0M8MLV1)
  2-succinylbenzoyl-CoA + H(+) = 1,4-dihydroxy-2-naphthoyl-CoA + H2O [RHEA:26562]
